RNA processing > organelle machinery > RNA modification > C-to-U RNA editing > PPR-type RNA editing factor activities > RNA editing factor (OTP85)
Eucalyptus grandis, MapMan bin assignment (PLAZA 5.0)

Identifier: 16.11.3.3.4.50
Parent bin: RNA processing > organelle machinery > RNA modification > C-to-U RNA editing > PPR-type RNA editing factor activities

Genes assigned to this bin (1):
- LOC104453947 (pentatricopeptide repeat-containing protein At2g02980, chloroplastic)
